A KEGG organism pathway
Organism: Rhodoferax mekongensis (Prokaryotes > Bacteria > Betaproteobacteria > Rhodoferax)
Genes are placed on KEGG's reference pathway by orthology. The organism may not use every step.

Reactions
- Succinate + Quinone => Fumarate + Hydroquinone. Quinone + Succinate <=> Hydroquinone + Fumarate (R02164, EC 1.3.5.1). Catalysed by succinate dehydrogenase flavoprotein subunit: sdhA (RAN89_09075); succinate dehydrogenase iron-sulfur subunit: RAN89_09070; succinate dehydrogenase cytochrome b subunit: sdhC (RAN89_09085); succinate dehydrogenase membrane anchor subunit: sdhD (RAN89_09080).
- Ubiquinone + NADH + H+ => Ubiquinol + NAD+. Ubiquinone + NADH + H+ + 4 H+ <=> Ubiquinol + NAD+ + 4 H+ (R11945, EC 7.1.1.2). Catalysed by NADH-quinone oxidoreductase subunit A: RAN89_15710, RAN89_17640; NADH-quinone oxidoreductase subunit B: RAN89_15705; NADH-quinone oxidoreductase subunit C: RAN89_15700; NADH-quinone oxidoreductase subunit D: RAN89_15695; NADH-quinone oxidoreductase subunit E: nuoE (RAN89_15690); NADH-quinone oxidoreductase subunit F: nuoF (RAN89_15685); NADH-quinone oxidoreductase subunit G: nuoG (RAN89_15680); NADH-quinone oxidoreductase subunit H: nuoH (RAN89_15675); NADH-quinone oxidoreductase subunit I: nuoI (RAN89_15670); NADH-quinone oxidoreductase subunit J: RAN89_15665; NADH-quinone oxidoreductase subunit K: nuoK (RAN89_15660); NADH-quinone oxidoreductase subunit L: nuoL (RAN89_15655); NADH-quinone oxidoreductase subunit M: RAN89_15650; NADH-quinone oxidoreductase subunit N: nuoN (RAN89_15645).

Other genes on the map
- petA (RAN89_07275): (GenBank) ubiquinol-cytochrome c reductase iron-sulfur subunit [K00411; EC 7.1.1.8]
- RAN89_07280: cytochrome bc complex cytochrome b subunit [K00412]
- RAN89_07285: cytochrome c1 [K00413]
- cyoE (RAN89_06590): (GenBank) heme o synthase [K02257; EC 2.5.1.141]
- cyoD (RAN89_11035): (GenBank) cytochrome o ubiquinol oxidase subunit IV [K02300]
- RAN89_06565: cytochrome c oxidase subunit 3 [K02276; EC 7.1.1.9]
- ctaD (RAN89_06545): (GenBank) cytochrome c oxidase subunit I [K02274; EC 7.1.1.9]
- coxB (RAN89_06540): (GenBank) cytochrome c oxidase subunit II [K02275; EC 7.1.1.9]
- RAN89_06555: cytochrome c oxidase assembly protein [K02258]
- RAN89_06585: COX15/CtaA family protein [K02259; EC 1.17.99.9]
- ccoN (RAN89_10430): (GenBank) cytochrome-c oxidase, cbb3-type subunit I [K00404; EC 7.1.1.9]
- ccoO (RAN89_10435): (GenBank) cytochrome-c oxidase, cbb3-type subunit II [K00405]
- RAN89_10440: CcoQ/FixQ family Cbb3-type cytochrome c oxidase assembly chaperone [K00407]
- ccoP (RAN89_10445): (GenBank) cytochrome-c oxidase, cbb3-type subunit III [K00406]
- cyoC (RAN89_11040): (GenBank) cytochrome o ubiquinol oxidase subunit III [K02299]
- cyoB (RAN89_11045): (GenBank) cytochrome o ubiquinol oxidase subunit I [K02298; EC 7.1.1.3]
- cyoA (RAN89_11050): (GenBank) ubiquinol oxidase subunit II [K02297; EC 7.1.1.3]
- RAN89_04545: c-type cytochrome [K08738]
- RAN89_08690: c-type cytochrome [K08738]
- RAN89_10355: c-type cytochrome [K08738]
- atpA (RAN89_01430): (GenBank) F0F1 ATP synthase subunit alpha [K02111; EC 7.1.2.2, 7.2.2.1]
- atpD (RAN89_01420): (GenBank) F0F1 ATP synthase subunit beta [K02112; EC 7.1.2.2, 7.2.2.1]
- atpG (RAN89_01425): (GenBank) F0F1 ATP synthase subunit gamma [K02115]
- RAN89_01435: F0F1 ATP synthase subunit delta [K02113]
- RAN89_01415: F0F1 ATP synthase subunit epsilon [K02114]
- RAN89_01440: F0F1 ATP synthase subunit B [K02109]
- atpE (RAN89_01445): (GenBank) F0F1 ATP synthase subunit C [K02110]
- ppa (RAN89_10210): (GenBank) inorganic diphosphatase [K01507; EC 3.6.1.1]
- ppk1 (RAN89_10020): (GenBank) polyphosphate kinase 1 [K00937; EC 2.7.4.1]
- ppk2 (RAN89_16230): (GenBank) polyphosphate kinase 2 [K22468; EC 2.7.4.34]

Name of this pathway: Oxidative phosphorylation - Rhodoferax mekongensis
KEGG pathway rmk00190
Class: Metabolism > Energy metabolism

Modules complete in this genome
- Cytochrome c oxidase, cbb3-type (M00156)
- NADH:quinone oxidoreductase, prokaryotes (M00144)
- Succinate dehydrogenase, prokaryotes (M00149)
- Cytochrome bc1 complex respiratory unit (M00151)
- Cytochrome c oxidase, prokaryotes (M00155)
- Cytochrome o ubiquinol oxidase (M00417)
